Aminoacyl-tRNA biosynthesis - Flavobacterium azooxidireducens
KEGG pathway faz00970
Organism: Flavobacterium azooxidireducens (Prokaryotes > Bacteria > Bacteroidota > Flavobacterium)
Projected from a reference pathway through KEGG orthologs, so not all of it need apply to this organism.
Class: Genetic Information Processing > Translation

## Reactions
* L-Tyrosine => L-Tyrosyl-tRNA(Tyr). ATP + L-Tyrosine + tRNA(Tyr) <=> AMP + Diphosphate + L-Tyrosyl-tRNA(Tyr) (R02918, EC 6.1.1.1). Catalysed by tyrosyl-tRNA synthetase: tyrS (M0M57_08475).
* L-Alanine => L-Alanyl-tRNA. ATP + L-Alanine + tRNA(Ala) <=> AMP + Diphosphate + L-Alanyl-tRNA (R03038, EC 6.1.1.7). Catalysed by alanyl-tRNA synthetase: alaS (M0M57_02720).
* L-Arginine => L-Arginyl-tRNA(Arg). ATP + L-Arginine + tRNA(Arg) <=> AMP + Diphosphate + L-Arginyl-tRNA(Arg) (R03646, EC 6.1.1.19). Catalysed by arginyl-tRNA synthetase: argS (M0M57_10645).
* L-Asparagine => L-Asparaginyl-tRNA(Asn). ATP + L-Asparagine + tRNA(Asn) <=> AMP + Diphosphate + L-Asparaginyl-tRNA(Asn) (R03648, EC 6.1.1.22). Catalysed by asparaginyl-tRNA synthetase: asnS (M0M57_08335).
* L-Cysteine => L-Cysteinyl-tRNA(Cys). ATP + L-Cysteine + tRNA(Cys) <=> AMP + Diphosphate + L-Cysteinyl-tRNA(Cys) (R03650, EC 6.1.1.16). Catalysed by cysteinyl-tRNA synthetase: cysS (M0M57_13135).
* L-Glutamine => Glutaminyl-tRNA. ATP + L-Glutamine + tRNA(Gln) <=> AMP + Diphosphate + Glutaminyl-tRNA (R03652, EC 6.1.1.18). Catalysed by glutaminyl-tRNA synthetase: M0M57_06530.
* Glycine => Glycyl-tRNA(Gly). ATP + Glycine + tRNA(Gly) <=> AMP + Diphosphate + Glycyl-tRNA(Gly) (R03654, EC 6.1.1.14). Catalysed by glycyl-tRNA synthetase: M0M57_05465.
* L-Histidine => L-Histidyl-tRNA(His). ATP + L-Histidine + tRNA(His) <=> AMP + Diphosphate + L-Histidyl-tRNA(His) (R03655, EC 6.1.1.21). Catalysed by histidyl-tRNA synthetase: hisS (M0M57_16655).
* L-Isoleucine => L-Isoleucyl-tRNA(Ile). ATP + L-Isoleucine + tRNA(Ile) <=> AMP + Diphosphate + L-Isoleucyl-tRNA(Ile) (R03656, EC 6.1.1.5). Catalysed by isoleucyl-tRNA synthetase: ileS (M0M57_07140).
* L-Leucine => L-Leucyl-tRNA. ATP + L-Leucine + tRNA(Leu) <=> AMP + Diphosphate + L-Leucyl-tRNA (R03657, EC 6.1.1.4). Catalysed by leucyl-tRNA synthetase: M0M57_08405.
* L-Lysine => L-Lysyl-tRNA. ATP + L-Lysine + tRNA(Lys) <=> AMP + Diphosphate + L-Lysyl-tRNA (R03658, EC 6.1.1.6). Catalysed by lysyl-tRNA synthetase, class II: lysS (M0M57_02490).
* L-Methionine => L-Methionyl-tRNA. ATP + L-Methionine + tRNA(Met) <=> AMP + Diphosphate + L-Methionyl-tRNA (R03659, EC 6.1.1.10). Catalysed by methionyl-tRNA synthetase: metG (M0M57_06135).
* L-Methionyl-tRNA + 10-Formyltetrahydrofolate <=> Tetrahydrofolate + N-Formylmethionyl-tRNA (R03940, EC 2.1.2.9). Catalysed by methionyl-tRNA formyltransferase: fmt (M0M57_16605).
* L-Phenylalanine => L-Phenylalanyl-tRNA(Phe). ATP + L-Phenylalanine + tRNA(Phe) <=> AMP + Diphosphate + L-Phenylalanyl-tRNA(Phe) (R03660, EC 6.1.1.20). Catalysed by phenylalanyl-tRNA synthetase alpha chain: pheS (M0M57_05805); phenylalanyl-tRNA synthetase beta chain: pheT (M0M57_15250).
* L-Proline => L-Prolyl-tRNA(Pro). ATP + L-Proline + tRNA(Pro) <=> AMP + Diphosphate + L-Prolyl-tRNA(Pro) (R03661, EC 6.1.1.15). Catalysed by prolyl-tRNA synthetase: proS (M0M57_11430).
* L-Serine => L-Seryl-tRNA(Ser). ATP + L-Serine + tRNA(Ser) <=> AMP + Diphosphate + L-Seryl-tRNA(Ser) (R03662, EC 6.1.1.11). Catalysed by seryl-tRNA synthetase: serS (M0M57_05375).
* L-Threonine => L-Threonyl-tRNA(Thr). ATP + L-Threonine + tRNA(Thr) <=> AMP + Diphosphate + L-Threonyl-tRNA(Thr) (R03663, EC 6.1.1.3). Catalysed by threonyl-tRNA synthetase: thrS (M0M57_10540).
* L-Tryptophan => L-Tryptophanyl-tRNA(Trp). ATP + L-Tryptophan + tRNA(Trp) <=> AMP + Diphosphate + L-Tryptophanyl-tRNA(Trp) (R03664, EC 6.1.1.2). Catalysed by tryptophanyl-tRNA synthetase: trpS (M0M57_07050).
* L-Valine => L-Valyl-tRNA(Val). ATP + L-Valine + tRNA(Val) <=> AMP + Diphosphate + L-Valyl-tRNA(Val) (R03665, EC 6.1.1.9). Catalysed by valyl-tRNA synthetase: M0M57_13170.
* L-Aspartate => L-Aspartyl-tRNA(Asp). tRNA(Asp) + L-Aspartate + ATP <=> L-Aspartyl-tRNA(Asp) + Diphosphate + AMP (R05577, EC 6.1.1.12). Catalysed by aspartyl-tRNA synthetase: aspS (M0M57_08195).
* L-Glutamate => L-Glutamyl-tRNA(Glu). tRNA(Glu) + L-Glutamate + ATP <=> L-Glutamyl-tRNA(Glu) + Diphosphate + AMP (R05578, EC 6.1.1.17). Catalysed by glutamyl-tRNA synthetase: gltX (M0M57_06500).
* L-Serine => L-Seryl-tRNA(Sec). ATP + L-Serine + tRNA(Sec) <=> AMP + Diphosphate + L-Seryl-tRNA(Sec) (R08218, EC 6.1.1.11). Catalysed by seryl-tRNA synthetase: serS.

## Other genes on the map
* M0M57_03030: tRNA-Ala [K14218]
* M0M57_07790: tRNA-Ala [K14218]
* M0M57_10560: tRNA-Ala [K14218]
* M0M57_14000: tRNA-Ala [K14218]
* M0M57_16360: tRNA-Arg [K14219]
* M0M57_03680: tRNA-Arg [K14219]
* M0M57_14295: tRNA-Arg [K14219]
* M0M57_05360: tRNA-Asn [K14220]
* M0M57_08755: tRNA-Asp [K14221]
* M0M57_06560: tRNA-Cys [K14222]
* M0M57_04740: tRNA-Gln [K14223]
* M0M57_11435: tRNA-Glu [K14224]
* M0M57_11440: tRNA-Glu [K14224]
* M0M57_03895: tRNA-Gly [K14225]
* M0M57_04235: tRNA-Gly [K14225]
* M0M57_12665: tRNA-His [K14226]
* M0M57_10555: tRNA-Ile [K14227]
* M0M57_13995: tRNA-Ile [K14227]
* M0M57_03035: tRNA-Ile [K14227]
* M0M57_10495: tRNA-Leu [K14228]
* M0M57_04230: tRNA-Leu [K14228]
* M0M57_08070: tRNA-Leu [K14228]
* M0M57_08915: tRNA-Leu [K14228]
* M0M57_10500: tRNA-Lys [K14229]
* M0M57_10505: tRNA-Lys [K14229]
* M0M57_03230: tRNA-Met [K14230]
* M0M57_16630: tRNA-Met [K14230]
* M0M57_07530: tRNA-Ile [K14230]
* M0M57_09090: tRNA-Phe [K14231]
* M0M57_12755: tRNA-Pro [K14232]
* M0M57_14290: tRNA-Pro [K14232]
* M0M57_00535: tRNA-Pro [K14232]
* M0M57_16345: tRNA-Ser [K14233]
* M0M57_14285: tRNA-Ser [K14233]
* M0M57_08290: tRNA-Ser [K14233]
* M0M57_02375: tRNA-Thr [K14234]
* M0M57_02105: tRNA-Thr [K14234]
* M0M57_02385: tRNA-Thr [K14234]
* M0M57_02365: tRNA-Trp [K14235]
* M0M57_02380: tRNA-Tyr [K14236]
* M0M57_11045: tRNA-Tyr [K14236]
* M0M57_09515: tRNA-Val [K14237]
